One subsystem of AGORA2 Bacillus thuringiensis ERR2230164, a genome-scale metabolic model of Bacillus thuringiensis ERR2230164, version 2.01: 7 reactions and 7 genes.

1. Acetyl-L,L-diaminopimelate aminotransferase, EC 2.6.1.-
   2-Oxoglutarate + N6-Acetyl-LL-2,6-diaminoheptanedioate ⇌ N Acetyl L 2 amino 6 oxopimelate + L-glutamate  (cytosol)
   Genes: ERR2230164.contigs.RAST.CDS.3890
   MetaNetX MNXR36038

2. N-acetyl-L,L-diaminopimelate deacetylase irreversible
   H2O + N6-Acetyl-LL-2,6-diaminoheptanedioate → LL-2,6-Diaminoheptanedioate + Acetate  (cytosol)
   Genes: ERR2230164.contigs.RAST.CDS.3920

3. diaminopimelate epimerase, EC 5.1.1.7
   LL-2,6-Diaminoheptanedioate ⇌ meso-2,6-Diaminoheptanedioate  (cytosol)
   Genes: ERR2230164.contigs.RAST.CDS.3066
   MetaNetX MNXR1432

4. diaminopimelate decarboxylase, EC 4.1.1.20
   meso-2,6-Diaminoheptanedioate + H+ → CO2 + L-lysine  (cytosol)
   Genes: ERR2230164.contigs.RAST.CDS.4803
   MetaNetX MNXR1430

5. Lysine 2,3-aminomutase (EC 5.4.3.2)
   L-lysine ⇌ (3S)-3,6-Diaminohexanoate  (cytosol)
   Genes: ERR2230164.contigs.RAST.CDS.4440
   MetaNetX MNXR3345

6. lysine decarboxylase, EC 4.1.1.18
   H+ + L-lysine → 1,5-Diaminopentane + CO2  (cytosol)
   Genes: ERR2230164.contigs.RAST.CDS.3939 or ERR2230164.contigs.RAST.CDS.3938
   MetaNetX MNXR3346

7. L-2-Amino-6-oxopimelate conversion to 2,3,4,5-Tetrahydrodipicolinate (spontaneous)
   L-2-Amino-6-oxopimelate → H2O + H+ + 2,3,4,5-Tetrahydrodipicolinate  (cytosol)
   MetaNetX MNXR15641

Genes: ERR2230164.contigs.RAST.CDS.3890, ERR2230164.contigs.RAST.CDS.3920, ERR2230164.contigs.RAST.CDS.4803, ERR2230164.contigs.RAST.CDS.3066, ERR2230164.contigs.RAST.CDS.4440, ERR2230164.contigs.RAST.CDS.3939, ERR2230164.contigs.RAST.CDS.3938

Subsystem: Lysine metabolism